beta-Lactam resistance - Alysiella filiformis
KEGG pathway aff01501
Organism: Alysiella filiformis (Prokaryotes > Bacteria > Betaproteobacteria > Alysiella)
The steps and any description are KEGG's general ones. This genome's genes are matched to them by orthology.
Class: Human Diseases > Drug resistance: antimicrobial

Interactions and regulation (reference wiring, genes placed by orthology):
H3L97_01095 [porB] activates beta-Lactam antibiotics.
beta-Lactam antibiotics inhibits H3L97_05735 [mrcA], mrdA, H3L97_10605 [ftsI] and the complex of H3L97_10635 [acrB] + H3L97_10640 [acrA] + H3L97_10630 [oprM].
beta-Lactam antibiotics indirectly activates H3L97_10130 [ampG] and oppB group (oppB, oppC, oppD, oppF, H3L97_05410 [oppA]).
oppB group indirectly activates nagZ.
H3L97_10130 [ampG] indirectly activates nagZ.

Genes:
H3L97_01095: porin [K18133]
H3L97_10130: MFS transporter [K08218]
nagZ (H3L97_04930): beta-N-acetylhexosaminidase [K01207; EC 3.2.1.52]
H3L97_05410: oligopeptide ABC transporter substrate-binding protein OppA [K15580]
oppB (H3L97_05395): oligopeptide ABC transporter permease OppB [K15581]
oppC (H3L97_05520): oligopeptide ABC transporter permease OppC [K15582]
oppD (H3L97_05515): oligopeptide ABC transporter ATP-binding protein OppD [K15583]
oppF (H3L97_05510): murein tripeptide/oligopeptide ABC transporter ATP binding protein OppF [K10823]
H3L97_02545: RNA ligase RtcB family protein [K18148]
H3L97_10640: efflux RND transporter periplasmic adaptor subunit [K03585]
H3L97_10635: efflux RND transporter permease subunit [K18138]
H3L97_10630: efflux transporter outer membrane subunit [K18139]
H3L97_05735: penicillin-binding protein 1A [K05366; EC 2.4.99.28, 3.4.16.4]
mrdA (H3L97_07480): penicillin-binding protein 2 [K05515; EC 3.4.16.4]
H3L97_10605: penicillin-binding protein 2 [K03587; EC 3.4.16.4]
